N-acetylneuraminate degradation in Aliterella atlantica CENA595

Class: Amino-sugar metabolism. Proteins placed by automatic annotation (unreviewed entries).

Sub-pathway: D-fructose 6-phosphate from N-acetylneuraminate
Step 3 of 5: N-acylglucosamine-6-phosphate 2-epimerase (EC 5.1.3.9). Genes: nanE (UH38_04810, A0A0D9A085)
  an N-acyl-D-glucosamine 6-phosphate = an N-acyl-D-mannosamine 6-phosphate [RHEA:23932]
